# Solute transport > carrier-mediated transport > BART superfamily > BASS family > small solute transporter (BASS)

Organism: Panicum hallii
Source: MapMan bin assignment (PLAZA 5.0)

Genes assigned to this bin (1):
- Pahal.1G253800

Identifier: 24.2.5.1.2
Parent bin: Solute transport > carrier-mediated transport > BART superfamily > BASS family
